Organism: Stappia taiwanensis. Proteins placed by automatic annotation (unreviewed entries).

Member: molybdopterin synthase (EC 2.8.1.12). Genes: H1W37_06030 (A0A838XR87)
  2 [molybdopterin-synthase sulfur-carrier protein]-C-terminal-Gly-aminoethanethioate + cyclic pyranopterin phosphate + H2O = molybdopterin + 2 [molybdopterin-synthase sulfur-carrier protein]-C-terminal Gly-Gly + 2 H(+) [RHEA:26333]
Member: molybdopterin molybdotransferase (EC 2.10.1.1). Genes: H1W37_00650 (A0A838XJ39), H1W37_01615 (A0A838XTE6)
  adenylyl-molybdopterin + molybdate = Mo-molybdopterin + AMP + H(+) [RHEA:35047]
Member: GTP 3',8-cyclase (EC 4.1.99.22). Genes: moaA (H1W37_00780, A0A838XN19)
  GTP + AH2 + S-adenosyl-L-methionine = (8S)-3',8-cyclo-7,8-dihydroguanosine 5'-triphosphate + 5'-deoxyadenosine + L-methionine + A + H(+) [RHEA:49576]
Member: cyclic pyranopterin monophosphate synthase (EC 4.6.1.17). Genes: moaC (H1W37_01620, A0A838XIF0)
  (8S)-3',8-cyclo-7,8-dihydroguanosine 5'-triphosphate = cyclic pyranopterin phosphate + diphosphate [RHEA:49580]
Other members. Genes: moaB (H1W37_09910, A0A838XQ98)

Pathway: molybdopterin biosynthesis (cofactor biosynthesis) in Stappia taiwanensis.
